L-threonine biosynthesis in Colletotrichum incanum

Class: Amino-acid biosynthesis. Proteins placed by automatic annotation (unreviewed entries).

Sub-pathway: L-threonine from L-aspartate
Step 2 of 5: aspartate-semialdehyde dehydrogenase (EC 1.2.1.11). Genes: CI238_09816 (A0A167BA96)
  L-aspartate 4-semialdehyde + phosphate + NADP(+) = 4-phospho-L-aspartate + NADPH + H(+) [RHEA:24284]
Step 3 of 5: homoserine dehydrogenase (EC 1.1.1.3). Genes: CI238_11729 (A0A166MIY8)
  L-homoserine + NADP(+) = L-aspartate 4-semialdehyde + NADPH + H(+) [RHEA:15761]
Step 4 of 5: homoserine kinase (EC 2.7.1.39). Genes: CI238_10052 (A0A161WHN2)
  L-homoserine + ATP = O-phospho-L-homoserine + ADP + H(+) [RHEA:13985]
Step 5 of 5: threonine synthase (EC 4.2.3.1). Genes: CI238_07320 (A0A167CJY5)
  O-phospho-L-homoserine + H2O = L-threonine + phosphate [RHEA:10840]
